UDP-alpha-D-xylose biosynthesis in Exidia glandulosa HHB12029

Class: Nucleotide-sugar biosynthesis. Proteins placed by automatic annotation (unreviewed entries).

Sub-pathway: UDP-alpha-D-xylose from UDP-alpha-D-glucuronate
Step 1 of 1: UDP-glucuronate decarboxylase (EC 4.1.1.35). Genes: EXIGLDRAFT_725581 (A0A165DYE0), EXIGLDRAFT_720309 (A0A165GHN7)
  UDP-alpha-D-glucuronate + H(+) = UDP-alpha-D-xylose + CO2 [RHEA:23916]
